S-adenosyl-L-methionine biosynthesis in Pedobacter miscanthi

Class: Amino-acid biosynthesis. Proteins placed by automatic annotation (unreviewed entries).

Sub-pathway: S-adenosyl-L-methionine from L-methionine
Step 1 of 1: methionine adenosyltransferase (EC 2.5.1.6). Genes: metK (DRW42_12515, A0A366L0N7)
  L-methionine + ATP + H2O = S-adenosyl-L-methionine + phosphate + diphosphate [RHEA:21080]
